# Nitrogen metabolism - Sulfitobacter mediterraneus
KEGG pathway smed00910
Organism: Sulfitobacter mediterraneus (Prokaryotes > Bacteria > Alphaproteobacteria > Sulfitobacter)
Projected from a reference pathway through KEGG orthologs, so not all of it need apply to this organism.
Class: Metabolism > Energy metabolism

[Dissimilatory nitrate reduction, nitrate => ammonia (module M00530, partly present)]
Step 1: Nitrate => Nitrite. Nitrite + Acceptor + H2O <=> Nitrate + Reduced acceptor (R00798, EC 1.7.99.-). Catalysed by nitrate reductase / nitrite oxidoreductase, alpha subunit: JNX03_10195; nitrate reductase / nitrite oxidoreductase, beta subunit: narH (JNX03_10190); nitrate reductase gamma subunit: narI (JNX03_10180). Alternatively: Nitrate + Hydroquinone <=> Nitrite + Quinone + H2O (R09497, EC 1.7.5.1). Catalysed by nitrate reductase / nitrite oxidoreductase, alpha subunit: JNX03_10195; nitrate reductase / nitrite oxidoreductase, beta subunit: narH; nitrate reductase gamma subunit: narI.
Step 2: Nitrite => Ammonia. Reaction R00787 or R05712. No gene is listed for this step.

[Further reactions]
Nitrous oxide => Nitrogen. Nitrogen + 2 Ferricytochrome c + H2O <=> Nitrous oxide + 2 Ferrocytochrome c + 2 H+ (R02804, EC 1.7.2.4). Catalysed by nitrous-oxide reductase: nosZ (JNX03_01070).
Ammonia => L-Glutamine. ATP + L-Glutamate + Ammonia <=> ADP + Orthophosphate + L-Glutamine (R00253, EC 6.3.1.2). Catalysed by glutamine synthetase: glnA (JNX03_02080), JNX03_02245, JNX03_07405, JNX03_07415, JNX03_16665.
L-Glutamate <=> Ammonia. L-Glutamate + NAD+ + H2O <=> 2-Oxoglutarate + Ammonia + NADH + H+ (R00243, EC 1.4.1.3). Catalysed by glutamate dehydrogenase (NAD(P)+): JNX03_01230.
L-Glutamate <=> Ammonia. L-Glutamate + NADP+ + H2O <=> 2-Oxoglutarate + Ammonia + NADPH + H+ (R00248, EC 1.4.1.13, 1.4.1.3). Catalysed by glutamate dehydrogenase (NAD(P)+): JNX03_01230; glutamate synthase (NADPH) large chain: gltB (JNX03_12935); glutamate synthase (NADPH) small chain: JNX03_12945.
L-Glutamine => L-Glutamate. 2 L-Glutamate + NADP+ <=> L-Glutamine + 2-Oxoglutarate + NADPH + H+ (R00114, EC 1.4.1.13). Catalysed by glutamate synthase (NADPH) large chain: gltB; glutamate synthase (NADPH) small chain: JNX03_12945.
CO2 => HCO3-. HCO3- + H+ <=> CO2 + H2O (R10092, EC 4.2.1.1). Catalysed by carbonic anhydrase: JNX03_14590.
2-Nitropropane => Nitrite. Ethylnitronate + Oxygen + Reduced FMN <=> Acetaldehyde + Nitrite + FMN + H2O (R00025, EC 1.13.12.16). Catalysed by nitronate monooxygenase: JNX03_10390, JNX03_19735.

[Other genes on the map]
JNX03_10200: antiporter [K02575]
JNX03_10205: MFS transporter [K02575]
